# RNA processing > mRNA silencing > transacting siRNA pathway > regulatory protein (CLSY3/4)

Organism: Beta vulgaris
Source: MapMan bin assignment (PLAZA 5.0)

Genes assigned to this bin (2):
- EL10Ac5g12224
- EL10Ac5g12225

Identifier: 16.9.1.2
Parent bin: RNA processing > mRNA silencing > transacting siRNA pathway
